# Lipid metabolism > lipid degradation > triacylglycerol lipase activities > diacyl-/triacylglycerol lipase activities

Organism: Elaeis guineensis
Source: MapMan bin assignment (PLAZA 5.0)

Lipid metabolism > lipid degradation > triacylglycerol lipase activities > diacyl-/triacylglycerol lipase activities > lipase (Patatin/SDP) (2):
p5.00_sc00032_p0085, p5.00_sc00086_p0021

Lipid metabolism > lipid degradation > triacylglycerol lipase activities > diacyl-/triacylglycerol lipase activities > lipase (LIP) (7):
- p5.00_sc00109_p0038
- p5.00_sc00078_p0027
- p5.00_sc00078_p0028
- p5.00_sc00037_p0096
- p5.00_sc00037_p0097
- p5.00_sc00109_p0022
- p5.00_sc00037_p0019

Lipid metabolism > lipid degradation > triacylglycerol lipase activities > diacyl-/triacylglycerol lipase activities > lipase (OBL) (7):
- p5.00_sc00064_p0011
- p5.00_sc00064_p0012
- p5.00_sc00064_p0013
- p5.00_sc00064_p0014
- p5.00_sc00064_p0015
- p5.00_sc00064_p0016
- p5.00_sc00101_p0052

Lipid metabolism > lipid degradation > triacylglycerol lipase activities > diacyl-/triacylglycerol lipase activities > lipase (ATGL) (2):
- p5.00_sc00001_p0844
- p5.00_sc00031_p0138

Identifier: 5.7.1.2
Parent bin: Lipid metabolism > lipid degradation > triacylglycerol lipase activities
Child terms with annotated genes: Lipid metabolism > lipid degradation > triacylglycerol lipase activities > diacyl-/triacylglycerol lipase activities > lipase (Patatin/SDP) (2); Lipid metabolism > lipid degradation > triacylglycerol lipase activities > diacyl-/triacylglycerol lipase activities > lipase (LIP) (7); Lipid metabolism > lipid degradation > triacylglycerol lipase activities > diacyl-/triacylglycerol lipase activities > lipase (OBL) (7); Lipid metabolism > lipid degradation > triacylglycerol lipase activities > diacyl-/triacylglycerol lipase activities > lipase (ATGL) (2)
